Protoporphyrin-IX biosynthesis in Pseudolysinimonas yzui

Class: Porphyrin-containing compound metabolism. Proteins placed by automatic annotation (unreviewed entries).

Sub-pathway: 5-aminolevulinate from L-glutamyl-tRNA(Glu)
Step 1 of 2: glutamyl-tRNA reductase (EC 1.2.1.70). Genes: hemA (GCM10011600_00820, A0A8J3GM31)
  (S)-4-amino-5-oxopentanoate + tRNA(Glu) + NADP(+) = L-glutamyl-tRNA(Glu) + NADPH + H(+) [RHEA:12344]
Step 2 of 2: glutamate-1-semialdehyde 2,1-aminomutase (EC 5.4.3.8). Genes: hemL (GCM10011600_00890, A0A8J3DYN8)
  (S)-4-amino-5-oxopentanoate = 5-aminolevulinate [RHEA:14265]

Sub-pathway: coproporphyrinogen-III from 5-aminolevulinate
Step 1 of 4: porphobilinogen synthase (EC 4.2.1.24). Genes: hemB (GCM10011600_00880, A0A8J3DTR8)
  2 5-aminolevulinate = porphobilinogen + 2 H2O + H(+) [RHEA:24064]
Step 4 of 4: uroporphyrinogen decarboxylase (EC 4.1.1.37). Genes: hemE (GCM10011600_00830, A0A8J3DSE8)
  uroporphyrinogen III + 4 H(+) = coproporphyrinogen III + 4 CO2 [RHEA:19865]
